Cell Envelope Biosynthesis in Clostridium acetireducens DSM 10703
Subsystem of EMBL GEMs Clostridium acetireducens DSM 10703, a genome-scale metabolic model of Clostridium acetireducens DSM 10703. It holds 90 reactions and 32 genes.
The model file names no subsystems; reactions are grouped by the subsystem or pathway that their identifiers have in BiGG, VMH, KEGG or MetaCyc, so a group may be only a fragment of its pathway.

1. 3-oxoacyl-[acyl-carrier-protein] reductase (n-C4:0) (3OAR40), EC 1.1.1.100
   Acetoacetyl-ACP + H+ + NADPH ⇌ (3R)-3-Hydroxyacyl-[acyl-carrier protein] + NADP+  (cytosol)
   Genes: WP_070109571.1 or WP_070109903.1 or WP_070111325.1

2. 3-hydroxyacyl-[acyl-carrier-protein] dehydratase (n-C4:0) (3HAD40), EC 4.2.1.58
   (3R)-3-Hydroxyacyl-[acyl-carrier protein] → But-2-enoyl-[acyl-carrier protein] + H2O  (cytosol)
   Genes: WP_070109900.1

3. Enoyl-[acyl-carrier-protein] reductase (NADH) (n-C4:0) (EAR40x), EC 2.3.1.-
   But-2-enoyl-[acyl-carrier protein] + H+ + NADH → Butyryl-ACP (n-C4:0ACP) + NAD+  (cytosol)
   Genes: WP_070109905.1

4. 3-oxoacyl-[acyl-carrier-protein] synthase (n-C6:0) (3OAS60), EC 2.3.1.86
   Butyryl-ACP (n-C4:0ACP) + H+ + Malonyl-[acyl-carrier protein] → 3-Oxohexanoyl-[acyl-carrier protein] + Acyl carrier protein + CO2  (cytosol)
   Genes: WP_070109902.1

5. 3-oxoacyl-[acyl-carrier-protein] reductase (n-C6:0) (3OAR60), EC 2.3.1.86
   3-Oxohexanoyl-[acyl-carrier protein] + H+ + NADPH ⇌ (R)-3-Hydroxyhexanoyl-[acyl-carrier protein] + NADP+  (cytosol)
   Genes: WP_070109571.1 or WP_070109903.1 or WP_070111325.1

6. 3-hydroxyacyl-[acyl-carrier-protein] dehydratase (n-C6:0) (3HAD60), EC 4.2.1.59
   (R)-3-Hydroxyhexanoyl-[acyl-carrier protein] → H2O + Trans-Hex-2-enoyl-[acyl-carrier protein]  (cytosol)
   Genes: WP_070109900.1

7. Enoyl-[acyl-carrier-protein] reductase (NADH) (n-C6:0) (EAR60x), EC 2.3.1.-
   H+ + NADH + Trans-Hex-2-enoyl-[acyl-carrier protein] → Hexanoyl-ACP (n-C6:0ACP) + NAD+  (cytosol)
   Genes: WP_070109905.1

8. 3-oxoacyl-[acyl-carrier-protein] synthase (n-C8:0) (3OAS80), EC 2.3.1.86
   H+ + Hexanoyl-ACP (n-C6:0ACP) + Malonyl-[acyl-carrier protein] → 3-Oxooctanoyl-[acyl-carrier protein] + Acyl carrier protein + CO2  (cytosol)
   Genes: WP_070109902.1

9. 3-oxoacyl-[acyl-carrier-protein] reductase (n-C8:0) (3OAR80), EC 2.3.1.86
   3-Oxooctanoyl-[acyl-carrier protein] + H+ + NADPH ⇌ (R)-3-Hydroxyoctanoyl-[acyl-carrier protein] + NADP+  (cytosol)
   Genes: WP_070109571.1 or WP_070109903.1 or WP_070111325.1

10. 3-hydroxyacyl-[acyl-carrier-protein] dehydratase (n-C8:0) (3HAD80), EC 4.2.1.59
   (R)-3-Hydroxyoctanoyl-[acyl-carrier protein] → H2O + Trans-Oct-2-enoyl-[acyl-carrier protein]  (cytosol)
   Genes: WP_070109900.1

11. Enoyl-[acyl-carrier-protein] reductase (NADH) (n-C8:0) (EAR80x), EC 2.3.1.-
   H+ + NADH + Trans-Oct-2-enoyl-[acyl-carrier protein] → NAD+ + Octanoyl-ACP (n-C8:0ACP)  (cytosol)
   Genes: WP_070109905.1

12. 3-oxoacyl-[acyl-carrier-protein] synthase (n-C10:0) (3OAS100), EC 2.3.1.86
   H+ + Malonyl-[acyl-carrier protein] + Octanoyl-ACP (n-C8:0ACP) → 3-Oxodecanoyl-[acyl-carrier protein] + Acyl carrier protein + CO2  (cytosol)
   Genes: WP_070109902.1

13. 3-oxoacyl-[acyl-carrier-protein] reductase (n-C10:0) (3OAR100), EC 2.3.1.86
   3-Oxodecanoyl-[acyl-carrier protein] + H+ + NADPH ⇌ (R)-3-Hydroxydecanoyl-[acyl-carrier protein] + NADP+  (cytosol)
   Genes: WP_070109571.1 or WP_070109903.1 or WP_070111325.1

14. 3-hydroxyacyl-[acyl-carrier-protein] dehydratase (n-C10:0) (3HAD100), EC 4.2.1.59
   (R)-3-Hydroxydecanoyl-[acyl-carrier protein] → H2O + Trans-Dec-2-enoyl-[acyl-carrier protein]  (cytosol)
   Genes: WP_070109900.1

15. Enoyl-[acyl-carrier-protein] reductase (NADH) (n-C10:0) (EAR100x), EC 2.3.1.-
   H+ + NADH + Trans-Dec-2-enoyl-[acyl-carrier protein] → Decanoyl-ACP (n-C10:0ACP) + NAD+  (cytosol)
   Genes: WP_070109905.1

16. 3-oxoacyl-[acyl-carrier-protein] synthase (n-C12:0) (3OAS120), EC 2.3.1.86
   Decanoyl-ACP (n-C10:0ACP) + H+ + Malonyl-[acyl-carrier protein] → 3-Oxododecanoyl-[acyl-carrier protein] + Acyl carrier protein + CO2  (cytosol)
   Genes: WP_070109902.1

17. 3-oxoacyl-[acyl-carrier-protein] reductase (n-C12:0) (3OAR120), EC 2.3.1.86
   3-Oxododecanoyl-[acyl-carrier protein] + H+ + NADPH ⇌ (R)-3-Hydroxydodecanoyl-[acyl-carrier protein] + NADP+  (cytosol)
   Genes: WP_070109571.1 or WP_070109903.1 or WP_070111325.1

18. 3-hydroxyacyl-[acyl-carrier-protein] dehydratase (n-C12:0) (3HAD120), EC 4.2.1.59
   (R)-3-Hydroxydodecanoyl-[acyl-carrier protein] → H2O + Trans-Dodec-2-enoyl-[acyl-carrier protein]  (cytosol)
   Genes: WP_070109900.1

19. Enoyl-[acyl-carrier-protein] reductase (NADH) (n-C12:0) (EAR120x), EC 2.3.1.-
   H+ + NADH + Trans-Dodec-2-enoyl-[acyl-carrier protein] → Dodecanoyl-ACP (n-C12:0ACP) + NAD+  (cytosol)
   Genes: WP_070109905.1

20. 3-oxoacyl-[acyl-carrier-protein] synthase (n-C14:0) (3OAS140), EC 2.3.1.86
   Dodecanoyl-ACP (n-C12:0ACP) + H+ + Malonyl-[acyl-carrier protein] → 3-Oxotetradecanoyl-[acyl-carrier protein] + Acyl carrier protein + CO2  (cytosol)
   Genes: WP_070109902.1

21. 3-oxoacyl-[acyl-carrier-protein] reductase (n-C14:0) (3OAR140), EC 2.3.1.86
   3-Oxotetradecanoyl-[acyl-carrier protein] + H+ + NADPH ⇌ (R)-3-Hydroxytetradecanoyl-[acyl-carrier protein] + NADP+  (cytosol)
   Genes: WP_070109571.1 or WP_070109903.1 or WP_070111325.1

22. 3-hydroxyacyl-[acyl-carrier-protein] dehydratase (n-C14:0) (3HAD140), EC 4.2.1.59
   (R)-3-Hydroxytetradecanoyl-[acyl-carrier protein] → H2O + Trans-Tetradec-2-enoyl-[acyl-carrier protein]  (cytosol)
   Genes: WP_070109900.1

23. Enoyl-[acyl-carrier-protein] reductase (NADH) (n-C14:0) (EAR140x), EC 2.3.1.-
   H+ + NADH + Trans-Tetradec-2-enoyl-[acyl-carrier protein] → Myristoyl-ACP (n-C14:0ACP) + NAD+  (cytosol)
   Genes: WP_070109905.1

24. 3-oxoacyl-[acyl-carrier-protein] synthase (n-C16:0) (3OAS160), EC 2.3.1.86
   H+ + Malonyl-[acyl-carrier protein] + Myristoyl-ACP (n-C14:0ACP) → 3-Oxohexadecanoyl-[acyl-carrier protein] + Acyl carrier protein + CO2  (cytosol)
   Genes: WP_070109902.1

25. 3-oxoacyl-[acyl-carrier-protein] reductase (n-C16:0) (3OAR160), EC 2.3.1.86
   3-Oxohexadecanoyl-[acyl-carrier protein] + H+ + NADPH ⇌ R-3-hydroxypalmitoyl-[acyl-carrier protein] + NADP+  (cytosol)
   Genes: WP_070109571.1 or WP_070109903.1 or WP_070111325.1

26. 3-hydroxyacyl-[acyl-carrier-protein] dehydratase (n-C16:0) (3HAD160), EC 4.2.1.59
   R-3-hydroxypalmitoyl-[acyl-carrier protein] → H2O + Trans-Hexadec-2-enoyl-[acyl-carrier protein]  (cytosol)
   Genes: WP_070109900.1

27. Enoyl-[acyl-carrier-protein] reductase (NADH) (n-C16:0) (EAR160x), EC 1.3.1.9
   H+ + NADH + Trans-Hexadec-2-enoyl-[acyl-carrier protein] → NAD+ + Palmitoyl-ACP (n-C16:0ACP)  (cytosol)
   Genes: WP_070109905.1

28. 3-oxoacyl-[acyl-carrier-protein] synthase (n-C18:0) (3OAS180), EC 2.3.1.41
   H+ + Malonyl-[acyl-carrier protein] + Palmitoyl-ACP (n-C16:0ACP) → 3-Oxooctadecanoyl-[acyl-carrier protein] + Acyl carrier protein + CO2  (cytosol)
   Genes: WP_070109902.1

29. 3-oxoacyl-[acyl-carrier-protein] reductase (n-C18:0) (3OAR180), EC 1.1.1.100
   3-Oxooctadecanoyl-[acyl-carrier protein] + H+ + NADPH ⇌ (R)-3-Hydroxyoctadecanoyl-[acyl-carrier protein] + NADP+  (cytosol)
   Genes: WP_070109571.1 or WP_070109903.1 or WP_070111325.1

30. 3-hydroxyacyl-[acyl-carrier-protein] dehydratase (n-C18:0) (3HAD180), EC 4.2.1.61
   (R)-3-Hydroxyoctadecanoyl-[acyl-carrier protein] → H2O + Trans-octadec-2-enoyl-[acyl-carrier protein]  (cytosol)
   Genes: WP_070109900.1

31. Enoyl-[acyl-carrier-protein] reductase (NADH) (n-C18:0) (EAR180x), EC 1.3.1.9
   H+ + NADH + Trans-octadec-2-enoyl-[acyl-carrier protein] → NAD+ + Octadecanoyl-ACP (n-C18:0ACP)  (cytosol)
   Genes: WP_070109905.1

32. Acyl-[acyl-carrier-protein] synthetase (n-C14:0) (AACPS1), EC 6.2.1.20
   Acyl carrier protein + ATP + Tetradecanoate (n-C14:0) → AMP + Myristoyl-ACP (n-C14:0ACP) + Diphosphate  (cytosol)

33. Acyl-[acyl-carrier-protein] synthetase  (n-C16:0) (AACPS3), EC 6.2.1.20
   Acyl carrier protein + ATP + Hexadecanoate (n-C16:0) → AMP + Palmitoyl-ACP (n-C16:0ACP) + Diphosphate  (cytosol)

34. Acyl-[acyl-carrier-protein] synthetase  (n-C16:1) (AACPS4)
   Acyl carrier protein + ATP + Hexadecenoate (n-C16:1) → AMP + Cis-hexadec-9-enoyl-[acyl-carrier protein] (n-C16:1) + Diphosphate  (cytosol)

35. 3-oxoacyl-[acyl-carrier-protein] synthase (n-C18:1) (3OAS181), EC 2.3.1.179
   H+ + Cis-hexadec-9-enoyl-[acyl-carrier protein] (n-C16:1) + Malonyl-[acyl-carrier protein] → 3-oxo-cis-vacc-11-enoyl-[acyl-carrier protein] + Acyl carrier protein + CO2  (cytosol)
   Genes: WP_070109902.1

36. 3-oxoacyl-[acyl-carrier-protein] reductase (n-C18:1) (3OAR181), EC 1.1.1.100
   3-oxo-cis-vacc-11-enoyl-[acyl-carrier protein] + H+ + NADPH → (R)-3-hydroxy-cis-vacc-11-enoyl-[acyl-carrier protein] + NADP+  (cytosol)
   Genes: WP_070109571.1 or WP_070109903.1 or WP_070111325.1

37. 3-hydroxyacyl-[acyl-carrier-protein] dehydratase (n-C18:1) (3HAD181), EC 4.2.1.61
   (R)-3-hydroxy-cis-vacc-11-enoyl-[acyl-carrier protein] → H2O + Trans-3-cis-11-vacceoyl-[acyl-carrier protein]  (cytosol)
   Genes: WP_070109900.1

38. Enoyl-[acyl-carrier-protein] reductase (NADH) (n-C18:1) (EAR181x), EC 1.3.1.9
   H+ + NADH + Trans-3-cis-11-vacceoyl-[acyl-carrier protein] → NAD+ + Cis-octadec-11-enoyl-[acyl-carrier protein] (n-C18:1)  (cytosol)
   Genes: WP_070109905.1

39. Acyl-[acyl-carrier-protein] synthetase  (n-C18:1) (AACPS5)
   Acyl carrier protein + ATP + Octadecenoate (n-C18:1) → AMP + Cis-octadec-11-enoyl-[acyl-carrier protein] (n-C18:1) + Diphosphate  (cytosol)

40. Acyl-[acyl-carrier-protein] synthetase  (n-C18:0) (AACPS6), EC 6.2.1.20
   Acyl carrier protein + ATP + Octadecanoate (n-C18:0) → AMP + Octadecanoyl-ACP (n-C18:0ACP) + Diphosphate  (cytosol)

41. Acyl-[acyl-carrier-protein] synthetase  (n-C12:0) (AACPS7), EC 6.2.1.
   Acyl carrier protein + ATP + Dodecanoate (n-C12:0) → AMP + Dodecanoyl-ACP (n-C12:0ACP) + Diphosphate  (cytosol)

42. Trans-2-decenoyl-ACP isomerase (T2DECAI)
   Trans-Dec-2-enoyl-[acyl-carrier protein] ⇌ Cis-dec-3-enoyl-[acyl-carrier protein] (n-C10:1)  (cytosol)

43. 3-oxoacyl-[acyl-carrier-protein] synthase (n-C12:1) (3OAS121), EC 2.3.1.41
   Cis-dec-3-enoyl-[acyl-carrier protein] (n-C10:1) + H+ + Malonyl-[acyl-carrier protein] → 3-oxo-cis-dodec-5-enoyl-[acyl-carrier protein] + Acyl carrier protein + CO2  (cytosol)
   Genes: WP_070109902.1

44. 3-oxoacyl-[acyl-carrier-protein] reductase (n-C12:1) (3OAR121), EC 1.1.1.100
   3-oxo-cis-dodec-5-enoyl-[acyl-carrier protein] + H+ + NADPH → (R)-3-hydroxy-cis-dodec-5-enoyl-[acyl-carrier protein] + NADP+  (cytosol)
   Genes: WP_070109571.1 or WP_070109903.1 or WP_070111325.1

45. 3-hydroxyacyl-[acyl-carrier-protein] dehydratase (n-C12:1) (3HAD121), EC 4.2.1.61
   (R)-3-hydroxy-cis-dodec-5-enoyl-[acyl-carrier protein] → H2O + Trans-3-cis-5-dodecenoyl-[acyl-carrier protein]  (cytosol)
   Genes: WP_070109900.1

46. Enoyl-[acyl-carrier-protein] reductase (NADH) (n-C12:1) (EAR121x), EC 1.3.1.9
   H+ + NADH + Trans-3-cis-5-dodecenoyl-[acyl-carrier protein] → Cis-dodec-5-enoyl-[acyl-carrier protein] (n-C12:1) + NAD+  (cytosol)
   Genes: WP_070109905.1

47. 3-oxoacyl-[acyl-carrier-protein] synthase (n-C14:1) (3OAS141), EC 2.3.1.41
   Cis-dodec-5-enoyl-[acyl-carrier protein] (n-C12:1) + H+ + Malonyl-[acyl-carrier protein] → 3-oxo-cis-myristol-7-eoyl-[acyl-carrier protein] + Acyl carrier protein + CO2  (cytosol)
   Genes: WP_070109902.1

48. 3-oxoacyl-[acyl-carrier-protein] reductase (n-C14:1) (3OAR141), EC 1.1.1.100
   3-oxo-cis-myristol-7-eoyl-[acyl-carrier protein] + H+ + NADPH → (R)-3-hydroxy-cis-myristol-7-eoyl-[acyl-carrier protein] + NADP+  (cytosol)
   Genes: WP_070109571.1 or WP_070109903.1 or WP_070111325.1

49. 3-hydroxyacyl-[acyl-carrier-protein] dehydratase (n-C14:1) (3HAD141), EC 4.2.1.61
   (R)-3-hydroxy-cis-myristol-7-eoyl-[acyl-carrier protein] → H2O + Trans-3-cis-7-myristoleoyl-[acyl-carrier protein]  (cytosol)
   Genes: WP_070109900.1

50. Enoyl-[acyl-carrier-protein] reductase (NADH) (n-C14:1) (EAR141x), EC 1.3.1.9
   H+ + NADH + Trans-3-cis-7-myristoleoyl-[acyl-carrier protein] → NAD+ + Cis-tetradec-7-enoyl-[acyl-carrier protein] (n-C14:1)  (cytosol)
   Genes: WP_070109905.1

51. 3-oxoacyl-[acyl-carrier-protein] synthase (n-C16:1) (3OAS161), EC 2.3.1.41
   H+ + Malonyl-[acyl-carrier protein] + Cis-tetradec-7-enoyl-[acyl-carrier protein] (n-C14:1) → 3-oxo-cis-palm-9-eoyl-[acyl-carrier protein] + Acyl carrier protein + CO2  (cytosol)
   Genes: WP_070109902.1

52. 3-oxoacyl-[acyl-carrier-protein] reductase (n-C16:1) (3OAR161), EC 1.1.1.100
   3-oxo-cis-palm-9-eoyl-[acyl-carrier protein] + H+ + NADPH → (R)-3-hydroxy-cis-palm-9-eoyl-[acyl-carrier protein] + NADP+  (cytosol)
   Genes: WP_070109571.1 or WP_070109903.1 or WP_070111325.1

53. 3-hydroxyacyl-[acyl-carrier-protein] dehydratase (n-C16:1) (3HAD161), EC 4.2.1.61
   (R)-3-hydroxy-cis-palm-9-eoyl-[acyl-carrier protein] → H2O + Trans-3-cis-9-palmitoleoyl-[acyl-carrier protein]  (cytosol)
   Genes: WP_070109900.1

54. Enoyl-[acyl-carrier-protein] reductase (NADH) (n-C16:1) (EAR161x), EC 1.3.1.9
   H+ + NADH + Trans-3-cis-9-palmitoleoyl-[acyl-carrier protein] → Cis-hexadec-9-enoyl-[acyl-carrier protein] (n-C16:1) + NAD+  (cytosol)
   Genes: WP_070109905.1

55. D-alanine-D-alanine ligase (reversible) (ALAALAr), EC 6.3.2.4
   2 D-Alanine + ATP ⇌ ADP + D-Alanyl-D-alanine + H+ + Phosphate  (cytosol)
   Genes: WP_070111138.1

56. UDP-N-acetylmuramoyl-L-alanyl-D-glutamyl-meso-2,6-diaminopimeloyl-D-alanyl-D-alanine synthetase (UGMDDS), EC 6.3.2.10
   D-Alanyl-D-alanine + ATP + UDP-N-acetylmuramoyl-L-alanyl-D-gamma-glutamyl-meso-2,6-diaminopimelate → ADP + H+ + Phosphate + UDP-N-acetylmuramoyl-L-alanyl-D-glutamyl-meso-2,6-diaminopimeloyl-D-alanyl-D-alanine  (cytosol)
   Genes: WP_070109131.1

57. Phospho-N-acetylmuramoyl-pentapeptide-transferase (meso-2,6-diaminopimelate) (PAPPT3), EC 2.7.8.13
   Undecaprenyl phosphate + UDP-N-acetylmuramoyl-L-alanyl-D-glutamyl-meso-2,6-diaminopimeloyl-D-alanyl-D-alanine → Undecaprenyl-diphospho-N-acetylmuramoyl-L-alanyl-D-glutamyl-meso-2,6-diaminopimeloyl-D-alanyl-D-alanine + UMP  (cytosol)
   Genes: WP_070109220.1

58. UDP-N-acetylglucosamine-N-acetylmuramyl-(pentapeptide)pyrophosphoryl-undecaprenol N-acetylglucosamine transferase (UAGPT3), EC 2.4.1.227
   UDP-N-acetyl-D-glucosamine + Undecaprenyl-diphospho-N-acetylmuramoyl-L-alanyl-D-glutamyl-meso-2,6-diaminopimeloyl-D-alanyl-D-alanine → H+ + Undecaprenyl-diphospho-N-acetylmuramoyl-(N-acetylglucosamine)-L-ala-D-glu-meso-2,6-diaminopimeloyl-D-ala-D-ala + UDP  (cytosol)
   Genes: WP_070110200.1 or WP_084027556.1

59. PBP substrate translocator (UAAGMDt)
   Undecaprenyl-diphospho-N-acetylmuramoyl-(N-acetylglucosamine)-L-ala-D-glu-meso-2,6-diaminopimeloyl-D-ala-D-ala [cytosol] ⇌ Undecaprenyl-diphospho-N-acetylmuramoyl-(N-acetylglucosamine)-L-ala-D-glu-meso-2,6-diaminopimeloyl-D-ala-D-ala [extracellular space]
   Genes: WP_070109134.1

60. Murein polymerizing transglycosylase 2 (three linked units) (MPTG2ex)
   Two linked disacharide pentapeptide murein units (uncrosslinked, middle of chain) + Undecaprenyl-diphospho-N-acetylmuramoyl-(N-acetylglucosamine)-L-ala-D-glu-meso-2,6-diaminopimeloyl-D-ala-D-ala → H+ + Three linked disacharide pentapeptide murein units (uncrosslinked, middle of chain) + Undecaprenyl diphosphate  (extracellular space)
   Genes: WP_070111032.1

61. Murein crosslinking transpeptidase 1A:(A2pm->D-ala) (periplasm) (MCTP2Aex)
   Three linked disacharide pentapeptide murein units (uncrosslinked, middle of chain) → 2 D-Alanine + Three disacharide linked murein units (pentapeptide crosslinked tetrapeptide (A2pm->D-ala) tetrapeptide corsslinked tetrapeptide (A2pm->D-ala)) (middle of chain)  (extracellular space)
   Genes: WP_070109389.1 or WP_070111032.1

62. Murein D,D-carboxypeptidase (murein5px4px4p) (periplasm) (MDDCP2ex), EC 3.4.16.4
   H2O + Three disacharide linked murein units (pentapeptide crosslinked tetrapeptide (A2pm->D-ala) tetrapeptide corsslinked tetrapeptide (A2pm->D-ala)) (middle of chain) → D-Alanine + Three disacharide linked murein units (tetrapeptide crosslinked tetrapeptide (A2pm->D-ala) & tetrapeptide corsslinked tetrapeptide (A2pm->D-ala)) (middle of chain)  (extracellular space)
   Genes: WP_070109192.1 or WP_070109198.1

63. Undecaprenyl-diphosphatase (periplasm) (UDCPDPex)
   H2O + Undecaprenyl diphosphate → H+ + Phosphate + Undecaprenyl phosphate  (extracellular space)
   Genes: WP_070111336.1

64. Murein polymerizing transglycosylase (MPTGex)
   2 Undecaprenyl-diphospho-N-acetylmuramoyl-(N-acetylglucosamine)-L-ala-D-glu-meso-2,6-diaminopimeloyl-D-ala-D-ala → 2 H+ + Two linked disacharide pentapeptide murein units (uncrosslinked, middle of chain) + 2 Undecaprenyl diphosphate  (extracellular space)
   Genes: WP_070111032.1

65. Murein crosslinking transpeptidase 1A:(A2pm->D-ala) (periplasm) (MCTP1Aex)
   Two linked disacharide pentapeptide murein units (uncrosslinked, middle of chain) → D-Alanine + Two disacharide linked murein units, pentapeptide crosslinked tetrapeptide (A2pm->D-ala) (middle of chain)  (extracellular space)
   Genes: WP_070109389.1 or WP_070111032.1

66. Murein D,D-carboxypeptidase (murein5px4p) (periplasm) (MDDCP1ex), EC 3.4.16.4
   H2O + Two disacharide linked murein units, pentapeptide crosslinked tetrapeptide (A2pm->D-ala) (middle of chain) → D-Alanine + Two disacharide linked murein units, tetrapeptide corsslinked tetrapeptide (A2pm->D-ala) (middle of chain)  (extracellular space)
   Genes: WP_070109192.1 or WP_070109198.1

67. Murein crosslinking transpeptidase 1B:(A2pm->A2pm) (periplasm) (MCTP1Bex)
   Two linked disacharide pentapeptide murein units (uncrosslinked, middle of chain) → D-Alanyl-D-alanine + Two disacharide linked murein units, pentapeptide corsslinked tripeptide (A2pm->A2pm) (middle of chain)  (extracellular space)
   Genes: WP_070111032.1

68. Murein D,D-carboxypeptidase (murein5p5p) (periplasm) (MDDCP3ex), EC 3.4.16.4
   H2O + Two linked disacharide pentapeptide murein units (uncrosslinked, middle of chain) → D-Alanine + Two linked disacharide pentapeptide and tetrapeptide murein units (uncrosslinked, middle of chain)  (extracellular space)
   Genes: WP_070109192.1 or WP_070109198.1

69. Murein D,D-carboxypeptidase (murein5p4p) (periplasm) (MDDCP4ex), EC 3.4.16.4
   H2O + Two linked disacharide pentapeptide and tetrapeptide murein units (uncrosslinked, middle of chain) → D-Alanine + Two linked disacharide tetrapeptide murein units (uncrosslinked, middle of chain)  (extracellular space)
   Genes: WP_070109192.1 or WP_070109198.1

70. Fatty-acid-CoA thioesterase (octanoate) (FACOAE80)
   H2O + Octanoyl-CoA (n-C8:0CoA) → CoA + H+ + Octanoate (n-C8:0)  (cytosol)

71. Fatty-acid-CoA ligase (tetradecenoate transport via vectoral Co-A coupling) (FACOAL141t2pp)
   ATP [cytosol] + CoA [cytosol] + H+ [periplasm] + Tetradecenoate (n-C14:1) [periplasm] → AMP [cytosol] + H+ [cytosol] + Diphosphate [cytosol] + Tetradecenoyl-CoA (n-C14:1CoA) [cytosol]

72. Fatty-acid-CoA thioesterase (tetradecenoate) (FACOAE141)
   H2O + Tetradecenoyl-CoA (n-C14:1CoA) → CoA + H+ + Tetradecenoate (n-C14:1)  (cytosol)

73. Fatty-acid-CoA ligase (hexadecenoate transport via vectoral Co-A coupling) (FACOAL161t2pp)
   ATP [cytosol] + CoA [cytosol] + H+ [periplasm] + Hexadecenoate (n-C16:1) [periplasm] → AMP [cytosol] + H+ [cytosol] + Hexadecenoyl-CoA (n-C16:1CoA) [cytosol] + Diphosphate [cytosol]

74. Fatty-acid-CoA thioesterase (hexadecenoate) (FACOAE161)
   H2O + Hexadecenoyl-CoA (n-C16:1CoA) → CoA + H+ + Hexadecenoate (n-C16:1)  (cytosol)

75. Glucosamine-1-phosphate N-acetyltransferase (G1PACT), EC 2.3.1.157
   Acetyl-CoA + D-Glucosamine 1-phosphate → N-Acetyl-D-glucosamine 1-phosphate + CoA + H+  (cytosol)
   Genes: WP_070109868.1

76. UDP-N-acetylglucosamine diphosphorylase (UAGDP), EC 2.7.7.23
   N-Acetyl-D-glucosamine 1-phosphate + H+ + UTP → Diphosphate + UDP-N-acetyl-D-glucosamine  (cytosol)
   Genes: WP_070109868.1

77. UDP-N-acetylglucosamine 1-carboxyvinyltransferase (UAGCVT), EC 2.5.1.7
   Phosphoenolpyruvate + UDP-N-acetyl-D-glucosamine → Phosphate + UDP-N-acetyl-3-O-(1-carboxyvinyl)-D-glucosamine  (cytosol)
   Genes: WP_070109882.1 or WP_070111258.1

78. UDP-N-acetylenolpyruvoylglucosamine reductase (UAPGR), EC 1.3.1.98
   H+ + NADPH + UDP-N-acetyl-3-O-(1-carboxyvinyl)-D-glucosamine → NADP+ + UDP-N-acetylmuramate  (cytosol)
   Genes: WP_070109291.1

79. UDP-N-acetylmuramoyl-L-alanine synthetase (UAMAS), EC 6.3.2.8
   L-Alanine + ATP + UDP-N-acetylmuramate → ADP + H+ + Phosphate + UDP-N-acetylmuramoyl-L-alanine  (cytosol)
   Genes: WP_070109871.1

80. UDP-N-acetylmuramoyl-L-alanyl-D-glutamate synthetase (UAMAGS), EC 6.3.2.9
   ATP + D-Glutamate + UDP-N-acetylmuramoyl-L-alanine → ADP + H+ + Phosphate + UDP-N-acetylmuramoyl-L-alanyl-D-glutamate  (cytosol)
   Genes: WP_070109840.1

81. UDP-N-acetylmuramoyl-L-alanyl-D-glutamyl-meso-2,6-diaminopimelate synthetase (UAAGDS), EC 6.3.2.13
   Meso-2,6-Diaminoheptanedioate + ATP + UDP-N-acetylmuramoyl-L-alanyl-D-glutamate → ADP + H+ + Phosphate + UDP-N-acetylmuramoyl-L-alanyl-D-gamma-glutamyl-meso-2,6-diaminopimelate  (cytosol)
   Genes: WP_070109130.1 or WP_070111298.1

82. UTP-glucose-1-phosphate uridylyltransferase (irreversible) (GALUi), EC 2.7.7.9
   D-Glucose 1-phosphate + H+ + UTP → Diphosphate + UDPglucose  (cytosol)
   Genes: WP_070110526.1

83. UDPglucose 6-dehydrogenase (UDPGD), EC 1.1.1.22
   H2O + 2 NAD+ + UDPglucose → 3 H+ + 2 NADH + UDP-D-glucuronate  (cytosol)
   Genes: WP_070110529.1

84. Glutamine-fructose-6-phosphate transaminase (GF6PTA), EC 2.6.1.16
   D-Fructose 6-phosphate + L-Glutamine → D-Glucosamine 6-phosphate + L-Glutamate  (cytosol)
   Genes: WP_070109591.1

85. Phosphoglucosamine mutase (PGAMT), EC 5.4.2.10
   D-Glucosamine 1-phosphate ⇌ D-Glucosamine 6-phosphate  (cytosol)
   Genes: WP_070109592.1

86. Glutamate racemase (GLUR), EC 5.1.1.3
   D-Glutamate ⇌ L-Glutamate  (cytosol)
   Genes: WP_070109879.1

87. Murein D,D-carboxypeptidase (murein5p3p) (periplasm) (MDDCP5ex), EC 3.4.16.4
   H2O + Two linked disacharide pentapeptide and tripeptide murein units (uncrosslinked, middle of chain) → D-Alanine + Two linked disacharide tetrapeptide and tripeptide murein units (uncrosslinked, middle of chain)  (extracellular space)
   Genes: WP_070109192.1 or WP_070109198.1

88. Undecaprenyl-diphosphatase (UDCPDP)
   H2O + Undecaprenyl diphosphate → H+ + Phosphate + Undecaprenyl phosphate  (cytosol)
   Genes: WP_070111336.1

89. GDP-mannose phyrophosphatase (GDPMNP), EC 3.6.1.21
   GDP-D-mannose + H2O → GMP + 2 H+ + D-Mannose 1-phosphate  (cytosol)

90. Mannose-1-phosphate guanylyltransferase (GDP) (MAN1PT2), EC 2.7.7.22
   GDP + H+ + D-Mannose 1-phosphate → GDP-D-mannose + Phosphate  (cytosol)
   Genes: WP_070110161.1 or WP_070110531.1